Phospholipid metabolism in Nocardia terpenica

Class: Lipid metabolism. Proteins placed by automatic annotation (unreviewed entries).

Other members. Genes: AWN90_31055 (A0A164N618), AWN90_23015 (A0A164P6F0)
